Phospholipid Biosynthesis (SMP0462682)

Organism: Escherichia coli (strain K12)
Category: Metabolite Pathway / Metabolic
Propagated by homology from SMP0001017

Description
Phospholipids are membrane components in E. coli. The major phospholipids of E. coli are phosphatidylethanolamine, phosphatidylglycerol, and cardiolipin. All phospholipids contain sn-glycerol-3-phosphate esterified with fatty acids at the sn-1 and sn-2 positions. The reaction starts from a glycerone phosphate (dihydroxyacetone phosphate) produced in glycolysis. The glycerone phosphate is transformed into an sn-glycerol 3-phosphate (glycerol 3 phosphate) by NADPH-driven glycerol-3-phosphate dehydrogenase. sn-Glycerol 3-phosphate is transformed to a 1-acyl-sn-glycerol 3-phosphate (lysophosphatidic acid). This can be achieved by an sn-glycerol-3-phosphate acyltransferase that interacts either with a long-chain acyl-CoA or with an acyl-[acp]. The 1-acyl-sn-glycerol 3-phosphate is transformed into a 1,2-diacyl-sn-glycerol 3-phosphate (phosphatidic acid) through a 1-acylglycerol-3-phosphate O-acyltransferase. This compound is then converted into a CPD-diacylglycerol through a CTP phosphatidate cytididyltransferase. CPD-diacylglycerol can be transformed either into an L-1-phosphatidylserine or an L-1-phosphatidylglycerol-phosphate through a phosphatidylserine synthase or a phosphatidylglycerophosphate synthase, respectively. The L-1-phosphatidylserine transforms into L-1-phosphatidylethanolamine through a phosphatidylserine decarboxylase. On the other hand, L-1-phosphatidylglycerol-phosphate gets transformed into an L-1-phosphatidyl-glycerol through a phosphatidylglycerophosphatase. These 2 products combine to produce a cardiolipin and an ethanolamine. The L-1 phosphatidyl-glycerol can also interact with cardiolipin synthase resulting in a glycerol and a cardiolipin.

Proteins
Glycerol-3-phosphate dehydrogenase [NAD(P)+] (gpsA, P0A6S7); Glycerol-3-phosphate acyltransferase (plsB, P0A7A7); 1-acyl-sn-glycerol-3-phosphate acyltransferase (plsC, P26647); Phosphatidate cytidylyltransferase (cdsA, P0ABG1); CDP-diacylglycerol--serine O-phosphatidyltransferase (pssA, P23830); Phosphatidylserine decarboxylase proenzyme (psd, P0A8K1); Phosphatidylglycerophosphatase B (pgpB, P0A924); Phosphatidylglycerophosphatase A (pgpA, P18200); Cardiolipin synthase C (clsC, P75919); Cardiolipin synthase (clsA, P0A6H8); CDP-diacylglycerol--glycerol-3-phosphate 3-phosphatidyltransferase (pgsA, P0ABF8); Pyruvate dehydrogenase

Genes in the diagram
ybhO, cls

Compounds and other labels in the diagram
a cardiolipin; a CDP-diacylglycerol; acyl-[acp] ; a holo-[acyl-carrier protein]; an L-1-phosphatidyl-glycerol; an L-1-Phosphatidylethanolamine; an L-1-phosphatidylglycerol-phosphate; an L-1-phosphatidylserine; Carbon dioxide; Coenzyme A; Cytidine monophosphate; Cytidine triphosphate; Dihydroxyacetone phosphate; Ethanolamine; Glycerol; Glycerol 3-phosphate; Hydrogen Ion; L-Serine; long-chain fatty acyl-CoA; Lysophosphatidic acid; NADP; NADPH; Phosphate; Phosphatidic Acid; Pyrophosphate; Water

Reactions among these elements
1. Dihydroxyacetone phosphate + Hydrogen Ion + NADPH => NADP + Glycerol 3-phosphate; catalysed by glycerol-3-phosphate dehydrogenase (aerobic) (gpsA)
2. acyl-[acp]  + Glycerol 3-phosphate => a holo-[acyl-carrier protein] + Lysophosphatidic acid; catalysed by glycerol-3-phosphate acyltransferase (plsB)
3. Lysophosphatidic acid + acyl-[acp]  => Phosphatidic Acid + a holo-[acyl-carrier protein]; catalysed by 1-acylglycerol-3-phosphate O-acyltransferase (plsC)
4. Cytidine triphosphate + Hydrogen Ion + Phosphatidic Acid => Pyrophosphate + a CDP-diacylglycerol ; catalysed by CDP-diglyceride synthetase (cdsA)
5. a CDP-diacylglycerol  + Glycerol 3-phosphate => Cytidine monophosphate + Hydrogen Ion + an L-1-phosphatidylglycerol-phosphate ; catalysed by phosphatidylglycerophosphate synthase (pgsA), CDP-diacylglycerol--glycerol-3-phosphate 3-phosphatidyltransferase
6. an L-1-phosphatidylglycerol-phosphate  + Water => Phosphate + an L-1-phosphatidyl-glycerol ; catalysed by phosphatidylglycerophosphatase  (pgpB, pgpA)
7. a CDP-diacylglycerol  + an L-1-phosphatidyl-glycerol  => a Cardiolipin + Cytidine monophosphate; catalysed by Cardiolipin synthase
8. an L-1-phosphatidyl-glycerol  => a Cardiolipin + Glycerol; catalysed by cardiolipin synthase (clsB, clsA)
9. a CDP-diacylglycerol  + L-Serine => an L-1-Phosphatidylserine + Cytidine monophosphate; catalysed by CDP-diacylglycerol--serine O-phosphatidyltransferase, phosphatidylserine synthase (pssA)
10. an L-1-phosphatidyl-glycerol  + an L-1-Phosphatidylserine => Ethanolamine + a Cardiolipin; catalysed by cardiolipin synthase c (clsC)
11. an L-1-Phosphatidylserine + Hydrogen Ion => Carbon dioxide + an L-1-Phosphatidylethanolamine; catalysed by phosphatidylserine decarboxylase (psd)
12. Water + an L-1-Phosphatidylethanolamine => Phosphate + an L-1-phosphatidyl-glycerol ; catalysed by phosphatidylglycerophosphatase  (pgpB, pgpA)
13. an L-1-phosphatidyl-glycerol  + an L-1-Phosphatidylethanolamine => a Cardiolipin + Ethanolamine; catalysed by cardiolipin synthase c (clsC)
14. Long-chain fatty acyl-CoA  + Lysophosphatidic acid => Phosphatidic Acid + Coenzyme A; catalysed by 1-acylglycerol-3-phosphate O-acyltransferase (plsC)
15. Long-chain fatty acyl-CoA  + Glycerol 3-phosphate => Coenzyme A + Lysophosphatidic acid; catalysed by glycerol-3-phosphate acyltransferase (plsB)

References
PMID 8041620, PMID 9278503, PMID 16738553, PMID 10074094, PMID 6251087, PMID 6997313, PMID 1557036, PMID 2995358, PMID 2002065, PMID 9205837, PMID 3042771, PMID 7610040, PMID 2846511, PMID 8940025, PMID 9097039